# Degradation of flavonoids - Klebsiella quasivariicola
KEGG pathway kqv00946
Organism: Klebsiella quasivariicola (Prokaryotes > Bacteria > Enterobacteria > Klebsiella)
Derived from the reference map by orthology, which does not show that the pathway is active here.
Only part of this genome's gene assignments is listed here.
Class: Metabolism > Biosynthesis of other secondary metabolites

## Reactions
  Daidzin => Daidzein. Daidzin + H2O <=> Daidzein + beta-D-Glucose (R13051, EC 3.2.1.21). Catalysed by beta-glucosidase: B8P98_09035.
  Genistin => Genistein. Genistin + H2O <=> Genistein + beta-D-Glucose (R13052, EC 3.2.1.21). Catalysed by beta-glucosidase: B8P98_09035.
  Isoquercitrin => Quercetin. Isoquercitrin + H2O <=> Quercetin + beta-D-Glucose (R13065, EC 3.2.1.21). Catalysed by beta-glucosidase: B8P98_09035.
  Naringenin 7-O-beta-D-glucoside => Naringenin. Naringenin 7-O-beta-D-glucoside + H2O <=> Naringenin + beta-D-Glucose (R13081, EC 3.2.1.21). Catalysed by beta-glucosidase: B8P98_09035.
